Malonyl-CoA biosynthesis in Phenylobacterium zucineum HLK1

Class: Lipid metabolism. Proteins placed by automatic annotation (unreviewed entries).

Sub-pathway: malonyl-CoA from acetyl-CoA
Step 1 of 1: biotin carboxylase (EC 6.3.4.14). Genes: accC (PHZ_c1851, B4RCS5)
  N(6)-biotinyl-L-lysyl-[protein] + hydrogencarbonate + ATP = N(6)-carboxybiotinyl-L-lysyl-[protein] + ADP + phosphate + H(+) [RHEA:13501]
